A KEGG organism pathway
Organism: Alteracholeplasma palmae (Prokaryotes > Bacteria > Mycoplasmatota > Acholeplasma)
Projected from a reference pathway through KEGG orthologs, so not all of it need apply to this organism.

Reactions
- 1-Hydroxymethylnaphthalene => 1-Naphthaldehyde. 1-Hydroxymethylnaphthalene + NAD+ <=> 1-Naphthaldehyde + NADH + H+ (R06917, EC 1.1.1.1). Catalysed by acetaldehyde dehydrogenase / alcohol dehydrogenase: BN85406500.
- (2-Naphthyl)methanol => 2-Naphthaldehyde. (2-Naphthyl)methanol + NAD+ <=> 2-Naphthaldehyde + NADH + H+ (R06927, EC 1.1.1.1). Catalysed by acetaldehyde dehydrogenase / alcohol dehydrogenase: BN85406500.

Name of this pathway: Naphthalene degradation - Alteracholeplasma palmae
KEGG pathway apal00626
Class: Metabolism > Xenobiotics biodegradation and metabolism
